Organism: Bacteroides faecium. Proteins placed by automatic annotation (unreviewed entries).

Other members. Genes: BacF7301_03360 (A0A6H0KJP3)

Pathway: L-arabinan degradation (glycan metabolism) in Bacteroides faecium.
